Clusters of the STRING functional association network
Organism: Streptomyces avermitilis

Mostly uncharacterized, incl. GH15-like domain, and Glycolipid exporter Gap/Sap: KUN56503.1, KUN56758.1, KUN56897.1, KUN55793.1, KUN55794.1, Chd, KUN55796.1, KUN55999.1, KUN55797.1, KUN55802.1, KUN55803.1, KUN55043.1, KUN54043.1, KUN54044.1, KUN54045.1, KUN54046.1, KUN54669.1, KUN54047.1, KUN54048.1, KUN54049.1, KUN54051.1, KUN54052.1, KUN54053.1, KUN54054.1, KUN53496.1, KUN53497.1, KUN53498.1, imp2, KUN53341.1, KUN53342.1, KUN53343.1, KUN53344.1, KUN53442.1, KUN53345.1, KUN53193.1, KUN53194.1, lnt_2, KUN53209.1, KUN53210.1, KUN52802.1, KUN52379.1, KUN51657.1, tipA_1, KUN51659.1, KUN51660.1, KUN51208.1, KUN50783.1
Mostly uncharacterized, incl. GH15-like domain, and Glycolipid exporter Gap/Sap: KUN56503.1, KUN56758.1, KUN56897.1, KUN55793.1, KUN55794.1, Chd, KUN55796.1, KUN55999.1, KUN55797.1, KUN55802.1, KUN55803.1, KUN55043.1, KUN54043.1, KUN54044.1, KUN54045.1, KUN54046.1, KUN54669.1, KUN54047.1, KUN54048.1, KUN54049.1, KUN54051.1, KUN54052.1, KUN54053.1, KUN54054.1, imp2, KUN53341.1, KUN53342.1, KUN53343.1, KUN53344.1, KUN53442.1, KUN53345.1, KUN53193.1, KUN53194.1, lnt_2, KUN52802.1, KUN52379.1, KUN51657.1, tipA_1, KUN51659.1, KUN51660.1, KUN51208.1, KUN50783.1
Mostly uncharacterized, incl. Peptidyl-prolyl cis-trans isomerase activity, and Diacylglycerol kinase, catalytic domain: KUN56633.1, CabA, KUN55842.1, KUN55176.1, KUN55393.1, KUN54131.1, KUN54257.1, KUN54485.1, KUN53553.1, KUN53554.1, PpiB, FkbP, FkbB, KUN53802.1, PfpI2, KUN52981.1, AcuC, KUN52007.1, KUN52008.1, KUN52039.1, KUN51602.1, KUN51603.1, nth, KUN51707.1, KUN51604.1, CabB, HtpG, AQJ43_30460, KUN50077.1, cobB1, KUN49149.1, KUN49150.1, KUN47879.1, KUN47880.1, KUN47744.1, KUN47745.1, KUN46816.1, KUN46817.1, KUN46823.1, Pkn
Mostly uncharacterized, incl. Glycolipid exporter Gap/Sap, and SHOCT domain: KUN56758.1, KUN56897.1, KUN55793.1, KUN55794.1, Chd, KUN55796.1, KUN55999.1, KUN55797.1, KUN55802.1, KUN55803.1, KUN55043.1, imp2, KUN53341.1, KUN53342.1, KUN53343.1, KUN53344.1, KUN53442.1, KUN53345.1, KUN52802.1, KUN52379.1, KUN51208.1, KUN50783.1
Mixed, incl. Glycolipid exporter Gap/Sap, and SHOCT domain: KUN56758.1, KUN56897.1, KUN55999.1, KUN55797.1, KUN55802.1, KUN55803.1, KUN55043.1, imp2, KUN53341.1, KUN53342.1, KUN52802.1, KUN52379.1, KUN51208.1, KUN50783.1
Mixed, incl. SHOCT domain, and Ion channel: KUN56897.1, KUN55999.1, KUN55797.1, KUN55802.1, KUN55803.1, imp2, KUN53341.1
Mostly uncharacterized, incl. Peptidyl-prolyl cis-trans isomerase activity, and Diacylglycerol kinase, catalytic domain: KUN56633.1, CabA, KUN55842.1, KUN55176.1, KUN55393.1, KUN54131.1, KUN54257.1, KUN54485.1, KUN53553.1, KUN53554.1, PpiB, FkbP, FkbB, KUN53802.1, PfpI2, KUN52981.1, AcuC, KUN52007.1, KUN52008.1, KUN52039.1, CabB, HtpG, AQJ43_30460, KUN50077.1, cobB1, KUN49149.1, KUN49150.1, KUN47879.1, KUN47880.1, KUN47744.1, KUN47745.1, KUN46816.1, KUN46817.1, KUN46823.1, Pkn
Mixed, incl. Peptidyl-prolyl cis-trans isomerase activity, and Diacylglycerol kinase, catalytic domain: KUN56633.1, CabA, KUN55842.1, KUN55176.1, KUN55393.1, KUN54131.1, KUN54257.1, KUN54485.1, KUN53553.1, KUN53554.1, PpiB, FkbP, FkbB, KUN53802.1, PfpI2, KUN52981.1, AcuC, CabB, HtpG, AQJ43_30460, KUN50077.1, cobB1, KUN49149.1, KUN49150.1, KUN47879.1, KUN47880.1, KUN47744.1, KUN47745.1, Pkn
Mixed, incl. Peptidyl-prolyl cis-trans isomerase activity, and Diacylglycerol kinase, catalytic domain: KUN56633.1, CabA, KUN55842.1, KUN55176.1, KUN55393.1, KUN54131.1, KUN54257.1, KUN54485.1, KUN53553.1, KUN53554.1, PpiB, FkbP, FkbB, KUN53802.1, KUN52981.1, AcuC, CabB, HtpG, AQJ43_30460, KUN50077.1, cobB1, KUN47744.1, KUN47745.1, Pkn
Mixed, incl. 2-amino-3-carboxymuconate-6-semialdehyde decarboxylase, and VIT family: KUN54043.1, KUN54044.1, KUN54045.1, KUN54046.1, KUN54669.1, KUN54047.1, KUN54048.1, KUN54049.1, KUN54051.1, KUN54052.1, KUN54053.1, KUN54054.1
2-amino-3-carboxymuconate-6-semialdehyde decarboxylase, and Acetoacetate decarboxylase: KUN54046.1, KUN54669.1, KUN54047.1, KUN54048.1, KUN54049.1
Mixed, incl. Peptidyl-prolyl cis-trans isomerase activity, and Diacylglycerol kinase, catalytic domain: CabA, KUN55842.1, KUN55176.1, KUN55393.1, KUN54257.1, KUN54485.1, PpiB, FkbP, FkbB, CabB, HtpG, AQJ43_30460, KUN50077.1
Peptidyl-prolyl cis-trans isomerase activity, and EF-hand domain pair: CabA, KUN54485.1, PpiB, FkbP, FkbB, CabB, HtpG
Pyridoxamine 5-phosphate oxidase-related, and Aminotransferase class I and II: KUN53496.1, KUN53497.1, KUN53498.1, KUN53209.1, KUN53210.1
Mixed, incl. Gas vesicle, and Gas vesicle protein GvpL/GvpF: KUN56653.1, KUN56654.1, KUN57128.1, KUN56655.1, KUN56656.1, KUN55828.1, KUN56002.1, Ndh1, GvpO2, gvpA1, GvpF2, GvpG2, KUN55835.1, KUN55836.1, gvpJ1, GvpL2, GvpS2, GvpK2, KUN51565.1, KUN51201.1, GvpK1, GvpS1, GvpL1, GvpJ1, GvpG1, GvpF1, gvpA, GvpO1, KUN50629.1, KUN50567.1, AQJ43_35925, KUN49703.1, GvpK3, GvpS3, GvpL3, gvpJ2, KUN49138.1, KUN49139.1, GvpG3, GvpF3, gvpA-2, GvpO3
Mixed, incl. Gas vesicle, and Gas vesicle protein GvpL/GvpF: KUN55828.1, KUN56002.1, Ndh1, GvpO2, gvpA1, GvpF2, GvpG2, KUN55835.1, KUN55836.1, gvpJ1, GvpL2, GvpS2, GvpK2, KUN51565.1, GvpK1, GvpS1, GvpL1, GvpJ1, GvpG1, GvpF1, gvpA, GvpO1, KUN50629.1, KUN50567.1, GvpK3, GvpS3, GvpL3, gvpJ2, KUN49138.1, KUN49139.1, GvpG3, GvpF3, gvpA-2, GvpO3
Gas vesicle, and Gas vesicle protein GvpL/GvpF: GvpO2, gvpA1, GvpF2, GvpG2, KUN55835.1, KUN55836.1, gvpJ1, GvpL2, GvpS2, GvpK2, GvpK1, GvpS1, GvpL1, GvpJ1, GvpG1, GvpF1, gvpA, GvpO1, GvpK3, GvpS3, GvpL3, gvpJ2, KUN49138.1, KUN49139.1, GvpG3, GvpF3, gvpA-2, GvpO3
Gas vesicle, and Gas vesicle protein GvpL/GvpF: GvpK1, GvpS1, GvpL1, GvpJ1, GvpG1, GvpF1, gvpA, GvpO1, GvpK3, GvpS3, GvpL3, gvpJ2, KUN49138.1, KUN49139.1, GvpG3, GvpF3, gvpA-2, GvpO3
Gas vesicle, and Gas vesicle protein GvpL/GvpF: GvpK3, GvpS3, GvpL3, gvpJ2, KUN49138.1, KUN49139.1, GvpG3, GvpF3, gvpA-2, GvpO3
Vacuole, and Gas vesicle protein GvpL/GvpF: GvpK3, GvpL3, gvpJ2, GvpF3, gvpA-2
Gas vesicle, and Gas vesicle protein GvpL/GvpF: GvpK1, GvpS1, GvpL1, GvpJ1, GvpG1, GvpF1, gvpA, GvpO1
Gas vesicle, and Gas vesicle protein GvpL/GvpF: GvpO2, gvpA1, GvpF2, GvpG2, KUN55835.1, KUN55836.1, gvpJ1, GvpL2, GvpS2, GvpK2
Gas vesicle protein, and Gas vesicle protein G: GvpG2, gvpJ1, GvpL2, GvpS2, GvpK2
Mixed, incl. FBP C-terminal treble-clef zinc-finger, and Phosphoglycerate mutase family: KUN56653.1, KUN56654.1, KUN57128.1, KUN56655.1, KUN56656.1, KUN51201.1
Mostly uncharacterized, incl. Protein maturation, and Enzyme activator activity: KUN56506.1, KUN56507.1, AQJ43_03610, Cyp15, KUN57131.1, FabH8, PpsA, KUN56688.1, KUN56689.1, KUN56905.1, KUN56906.1, PepN1, KUN56908.1, KUN56909.1, KUN56910.1, KUN56911.1, KUN56912.1, KUN55378.1, KUN54876.1, KUN54313.1, KUN54314.1, KUN54581.1, KUN54582.1, HypE, HypD, HypC, hypF_2, HypB, hypA, HupD, KUN53308.1, KUN53309.1, KUN53310.1, KUN53311.1, HydB, HydA, hoxX
Mixed, incl. Protein maturation, and Enzyme activator activity: KUN56506.1, KUN56507.1, AQJ43_03610, Cyp15, KUN57131.1, FabH8, PpsA, KUN56688.1, KUN56689.1, KUN55378.1, KUN54876.1, KUN54313.1, KUN54314.1, KUN54581.1, KUN54582.1, HypE, HypD, HypC, hypF_2, HypB, hypA, HupD, KUN53308.1, KUN53309.1, KUN53310.1, KUN53311.1, HydB, HydA, hoxX
Mixed, incl. Protein maturation, and Enzyme activator activity: HypE, HypD, HypC, hypF_2, HypB, hypA, HupD, KUN53308.1, KUN53309.1, KUN53310.1, KUN53311.1, HydB, HydA
Mixed, incl. Enzyme activator activity, and Ferredoxin hydrogenase activity: HupD, KUN53308.1, KUN53309.1, KUN53310.1, KUN53311.1, HydB, HydA
ATPase complex, and Protein maturation: HypE, HypD, HypC, hypF_2, HypB, hypA
Mostly uncharacterized, incl. Dienelactone hydrolase, and A-factor biosynthesis hotdog domain: KUN56506.1, KUN56507.1, AQJ43_03610, Cyp15, KUN57131.1, FabH8, PpsA, KUN56688.1, KUN56689.1, KUN54313.1, KUN54314.1, KUN54581.1, KUN54582.1
Mixed, incl. Pyruvate phosphate dikinase, AMP/ATP-binding, and UbiA prenyltransferase superfamily: AQJ43_03610, Cyp15, KUN57131.1, FabH8, PpsA
Diacylglycerol kinase catalytic domain (presumed), and ANK repeat: KUN55176.1, KUN55393.1, KUN54257.1, AQJ43_30460, KUN50077.1
Mixed, incl. Signaling: KUN56908.1, KUN56909.1, KUN56910.1, KUN56911.1, KUN56912.1
Mixed, incl. Mismatched DNA binding: KUN56863.1, KUN56864.1, KUN56865.1, KUN56866.1, KUN56867.1
Mixed, incl. Transition metal ion transport, and Dyp-type peroxidase: PtpB1, KUN56895.1, KUN56896.1, KUN56960.1, KUN55700.1, KUN55701.1, KUN54040.1, KUN54041.1, KUN54507.1, KUN54508.1, KUN54509.1, KUN54510.1, KUN54511.1, KUN54645.1, KUN54646.1, KUN54647.1, KUN53169.1, KUN53172.1, KUN53173.1, KUN52959.1, CopC, KUN52961.1, KUN52962.1, KUN52963.1, KUN52964.1, KUN52965.1, KUN52967.1, mdcB, KUN52776.1, KUN52054.1, CopZ, CopA, KUN51189.1, Sig5, KUN50734.1, CtpB, KUN50736.1, KUN50205.1, KUN50206.1, PitH1, KUN50099.1, KUN50100.1, KUN50101.1, KUN49743.1, KUN49744.1, KUN49745.1, KUN49119.1, nicT_1, KUN48636.1
Mixed, incl. Transition metal ion transport, and Dyp-type peroxidase: PtpB1, KUN56895.1, KUN56896.1, KUN56960.1, KUN55700.1, KUN55701.1, KUN54040.1, KUN54041.1, KUN54507.1, KUN54508.1, KUN54509.1, KUN54510.1, KUN54511.1, KUN53169.1, KUN53172.1, KUN53173.1, KUN52959.1, CopC, KUN52961.1, KUN52962.1, KUN52963.1, KUN52964.1, KUN52965.1, KUN52967.1, mdcB, KUN52776.1, KUN52054.1, CopZ, CopA, KUN51189.1, Sig5, KUN50734.1, CtpB, KUN50736.1, KUN50205.1, KUN50206.1, PitH1, KUN49743.1, KUN49744.1, KUN49745.1, KUN49119.1, nicT_1
Mixed, incl. Heavy-metal-associated domain, and Cupredoxin: PtpB1, KUN56895.1, KUN56896.1, KUN56960.1, KUN55700.1, KUN55701.1, KUN53169.1, KUN53172.1, KUN53173.1, KUN52054.1, CopZ, CopA, KUN51189.1, Sig5, KUN50734.1, CtpB, KUN50736.1, KUN50205.1, KUN50206.1, PitH1, KUN49119.1, nicT_1
Mixed, incl. Cupredoxin, and Heavy-metal-associated domain: KUN56960.1, KUN55700.1, KUN55701.1, KUN53169.1, KUN52054.1, CopZ, CopA, KUN51189.1, KUN50205.1, KUN50206.1, PitH1
Mixed, incl. Heavy-metal-associated domain, and Phosphate transporter: KUN52054.1, CopZ, CopA, KUN50205.1, KUN50206.1, PitH1
Helix_turn_helix, Arsenical Resistance Operon Repressor, and Alkylthioltransferase activity: PtpB1, KUN56895.1, KUN56896.1, KUN53172.1, KUN53173.1
